Organism: Anabaena cylindrica PCC 7122. Proteins placed by automatic annotation (unreviewed entries).

Sub-pathway: acetyl-CoA from acetate
Step 1 of 2: acetate kinase (EC 2.7.2.1). Genes: ackA (Anacy_2088, K9ZG50)
  acetate + ATP = acetyl phosphate + ADP [RHEA:11352]

Pathway: acetyl-CoA biosynthesis (metabolic intermediate biosynthesis) in Anabaena cylindrica PCC 7122.
